Organism: Chenopodium quinoa
Source: MapMan bin assignment (PLAZA 5.0)

Genes assigned to this bin (4):
AUR62011156, AUR62012399, AUR62031506, LOC110725614

MapMan bin: RNA biosynthesis > transcriptional regulation > transcriptional repression > PPD-KIX repressor complex > component KIX
Identifier: 15.5.51.7.2
Parent bin: RNA biosynthesis > transcriptional regulation > transcriptional repression > PPD-KIX repressor complex
